Lipid metabolism > lipid degradation > phospholipase activities > phospholipase C activities
Quercus lobata, MapMan bin assignment (PLAZA 5.0)

Identifier: 5.7.2.3
Parent bin: Lipid metabolism > lipid degradation > phospholipase activities
Child terms with annotated genes: Lipid metabolism > lipid degradation > phospholipase activities > phospholipase C activities > phospholipase C (nPLC) (4)

Lipid metabolism > lipid degradation > phospholipase activities > phospholipase C activities > phospholipase C (nPLC) (4):
- LOC115983758 (non-specific phospholipase C4-like)
- NPC1 (non-specific phospholipase C1)
- NPC2 (non-specific phospholipase C2)
- NPC6 (non-specific phospholipase C6)
